A KEGG organism pathway
Organism: Candidatus Nitrospira allomarina (Prokaryotes > Bacteria > Nitrospirota > Nitrospira)
Genes are placed on KEGG's reference pathway by orthology. The organism may not use every step.

## Reaction sequence 1
1) L-Aspartate => 4-Phospho-L-aspartate. ATP + L-Aspartate <=> ADP + 4-Phospho-L-aspartate (R00480, EC 2.7.2.4). Catalysed by aspartate kinase: PP769_01190.
2) 4-Phospho-L-aspartate => L-Aspartate 4-semialdehyde. L-Aspartate 4-semialdehyde + Orthophosphate + NADP+ <=> 4-Phospho-L-aspartate + NADPH + H+ (R02291, EC 1.2.1.11). Catalysed by aspartate-semialdehyde dehydrogenase: PP769_08945.
3) L-Aspartate 4-semialdehyde <=> L-Homoserine. L-Homoserine + NAD+ <=> L-Aspartate 4-semialdehyde + NADH + H+ (R01773, EC 1.1.1.3). Catalysed by homoserine dehydrogenase: PP769_01205. Alternatively: L-Homoserine + NADP+ <=> L-Aspartate 4-semialdehyde + NADPH + H+ (R01775, EC 1.1.1.3). Catalysed by homoserine dehydrogenase: PP769_01205.
4) L-Homoserine => O-Phospho-L-homoserine. ATP + L-Homoserine <=> ADP + O-Phospho-L-homoserine (R01771, EC 2.7.1.39). Catalysed by phosphoserine / homoserine phosphotransferase: thrH (PP769_02645).
5) O-Phospho-L-homoserine => L-Threonine. O-Phospho-L-homoserine + H2O <=> L-Threonine + Orthophosphate (R01466, EC 4.2.3.1). Catalysed by threonine synthase: thrC (PP769_01200), thrC (PP769_15665).

## Reaction sequence 2
1) 3-Phospho-D-glycerate <=> 3-Phosphonooxypyruvate. 3-Phospho-D-glycerate + NAD+ <=> 3-Phosphonooxypyruvate + NADH + H+ (R01513, EC 1.1.1.95). Catalysed by D-3-phosphoglycerate dehydrogenase / 2-oxoglutarate reductase: serA (PP769_06150).
2) 3-Phosphonooxypyruvate <=> O-Phospho-L-serine. O-Phospho-L-serine + 2-Oxoglutarate <=> 3-Phosphonooxypyruvate + L-Glutamate (R04173, EC 2.6.1.52). Catalysed by phosphoserine aminotransferase: serC (PP769_06145).
3) O-Phospho-L-serine => L-Serine. O-Phospho-L-serine + H2O <=> L-Serine + Orthophosphate (R00582, EC 3.1.3.3). Catalysed by phosphoserine / homoserine phosphotransferase: thrH.

## Reaction sequence 3
1) Glycine + Lipoylprotein <=> [Protein]-S8-aminomethyldihydrolipoyllysine + CO2 (R03425, EC 1.4.4.2). Catalysed by glycine cleavage system P protein (glycine dehydrogenase): gcvP (PP769_03155).
2) [Protein]-S8-aminomethyldihydrolipoyllysine + Tetrahydrofolate <=> Dihydrolipoylprotein + 5,10-Methylenetetrahydrofolate + Ammonia (R04125, EC 2.1.2.10). Catalysed by glycine cleavage system T protein (aminomethyltransferase): gcvT (PP769_03210).
3) Dihydrolipoylprotein => Lipoylprotein. Dihydrolipoylprotein + NAD+ <=> Lipoylprotein + NADH + H+ (R03815, EC 1.8.1.4). Catalysed by dihydrolipoyl dehydrogenase: lpdA (PP769_15565).
4) From the substrate of step 2: Glycine + Tetrahydrofolate => Ammonia + 5,10-Methylenetetrahydrofolate. Glycine + Tetrahydrofolate + NAD+ <=> 5,10-Methylenetetrahydrofolate + Ammonia + CO2 + NADH + H+ (R01221, EC 1.4.1.27). Catalysed by glycine cleavage system P protein (glycine dehydrogenase): gcvP; dihydrolipoyl dehydrogenase: lpdA; glycine cleavage system T protein (aminomethyltransferase): gcvT; glycine cleavage system H protein: gcvH (PP769_15570).

## Further reactions
  Glycine <=> L-Serine. 5,10-Methylenetetrahydrofolate + Glycine + H2O <=> Tetrahydrofolate + L-Serine (R00945, EC 2.1.2.1). Catalysed by glycine hydroxymethyltransferase: PP769_10600.
  L-Threonine <=> Glycine. L-Threonine <=> Glycine + Acetaldehyde (R00751, EC 4.1.2.48). Catalysed by threonine aldolase: ltaE (PP769_08865).
  Sarcosine => Betaine. 2 S-Adenosyl-L-methionine + Sarcosine <=> 2 S-Adenosyl-L-homocysteine + Betaine (R10061, EC 2.1.1.157). Catalysed by glycine/sarcosine/dimethylglycine N-methyltransferase: PP769_03315.
  Glycine <=> L-2-Amino-3-oxobutanoic acid. Acetyl-CoA + Glycine <=> CoA + L-2-Amino-3-oxobutanoic acid (R00371, EC 2.3.1.29). Catalysed by glycine C-acetyltransferase: bioF (PP769_08900).
  Glycine <=> L-Allothreonine. L-Allothreonine <=> Glycine + Acetaldehyde (R06171, EC 4.1.2.48). Catalysed by threonine aldolase: ltaE.
  Glycine => N,N-Dimethylglycine. 2 S-Adenosyl-L-methionine + Glycine <=> 2 S-Adenosyl-L-homocysteine + N,N-Dimethylglycine (R10060, EC 2.1.1.156). Catalysed by glycine/sarcosine/dimethylglycine N-methyltransferase: PP769_03315.
  L-Serine => Phosphatidylserine. CDP-diacylglycerol + L-Serine <=> CMP + Phosphatidylserine (R01800, EC 2.7.8.8). Catalysed by CDP-diacylglycerol---serine O-phosphatidyltransferase: pssA (PP769_08925).
  L-Serine => L-Tryptophan. L-Serine + Indoleglycerol phosphate <=> L-Tryptophan + D-Glyceraldehyde 3-phosphate + H2O (R02722, EC 4.2.1.20). Catalysed by tryptophan synthase alpha chain: trpA (PP769_14360); tryptophan synthase beta chain: trpB (PP769_14365).
  D-Glycerate => 2-Phospho-D-glycerate. D-Glycerate + ATP <=> 2-Phospho-D-glycerate + ADP (R08572, EC 2.7.1.165). Catalysed by glycerate 2-kinase: PP769_01690.
  2-Phospho-D-glycerate <=> 3-Phospho-D-glycerate (R01518, EC 5.4.2.11, 5.4.2.12). Catalysed by 2,3-bisphosphoglycerate-dependent phosphoglycerate mutase: PP769_00355, PP769_03765; 2,3-bisphosphoglycerate-independent phosphoglycerate mutase: PP769_01195.

Name of this pathway: Glycine, serine and threonine metabolism - Candidatus Nitrospira allomarina
KEGG pathway nall00260
Class: Metabolism > Amino acid metabolism

Serine is derived from 3-phospho-D-glycerate, an intermediate of glycolysis, and glycine is derived from serine. Threonine is an essential amino acid, which animals cannot synthesize. In bacteria and plants, threonine is derived from aspartate.

## Modules complete in this genome
  Serine biosynthesis, glycerate-3P => serine (M00020)
  Threonine biosynthesis, aspartate => homoserine => threonine (M00018)
  Glycine cleavage system (M00621)
